oxalate degradation VI

Organism: Spirodela polyrhiza
Source: SpirodelaCyc enzyme list, placed on PMN pathways by enzyme name (computationally predicted pathway/genome database)

Reactions in order:
1. coenzyme A + oxalate + ATP => oxalyl-CoA + diphosphate + AMP (EC 6.2.1.8; OXALATE--COA-LIGASE-RXN)
   enzyme: oxalate--CoA ligase, encoded by SPIPO1G0032700
2. H+ + oxalyl-CoA => CO2 + formyl-CoA (EC 4.1.1.8; OXALYL-COA-DECARBOXYLASE-RXN)
   enzyme: oxalyl-CoA decarboxylase, encoded by SPIPO19G0024400
3. H2O + formyl-CoA => H+ + formate + coenzyme A (EC 3.1.2.10; FORMYL-COA-HYDROLASE-RXN)
   no enzyme is linked to this step in the database
4. formate + NAD+ => CO2 + NADH (EC 1.17.1.9; 1.2.1.2-RXN)
   enzyme: formate dehydrogenase, encoded by SPIPO18G0020700

Genes (3): SPIPO1G0032700, SPIPO19G0024400, SPIPO18G0020700

Identifier: PWY-7985
Pathway class: Oxalate Degradation
Evidence in the reference record: computational

Summary (from the reference record of this pathway):
Oxalate is the most oxidized two-carbon compound. It is made in high concentrations by some plants and fungi and can reach high micromolar concentrations in soil. Oxalate is toxic to mammals but is metabolized by many bacteria and plants by various pathways. In high concentrations, it causes death in humans and animals because of its corrosive effects, while smaller amounts can cause various pathological disorders, including hyperoxaluria, calcium oxalate stones, pyridoxine deficiency, and even renal failure. In oxalate-accumulating plants, calcium oxalate crystal accumulation occurs in specialized idioblast cells. The crystals are thought to deter herbivore feeding [PMID 16514014] and may also serve a role in regulating free calcium levels [PMID 15862089]. EC 6.2.1.8, oxalate—CoA ligase, the key enzyme in this pathway, was originally reported from extracts of seeds from peas [PMID 13705596, 16655888] and eventually also from lupin, pumpkin and wheat germ [PMID 4288975]. The AAE3 gene that encodes the enzyme in Arabidopsis thaliana was discovered many years later. Assays with several carboxylic and fatty acids yielded very low activity, indicating that the enzyme is highly specific for oxalate. Two mutant strains were shown to have three-fold higher levels of oxalate compared with the wild type and to have reduced and delayed germination, indicating that the enzyme is required in Arabidopsis for oxalate degradation [PMID 22447686]. Studies of the orthologous enzyme from yeast suggested that the enzyme catalyzes the first step in an oxalate degradation pathway. Since no other oxalate degrading enzymes such as EC 4.1.1.2, oxalate decarboxylase, or EC 1.2.3.4, oxalate oxidase, have been found in yeast, the AAE3-dependent pathway of oxalate degradation may be the sole pathway of degrading oxalate to CO2 in yeast [PMID 24291261].
